NAD(+) biosynthesis in Peptoclostridium acidaminophilum DSM 3953

Class: Cofactor biosynthesis. Proteins placed by automatic annotation (unreviewed entries).

Sub-pathway: iminoaspartate from L-aspartate (oxidase route)
Step 1 of 1: L-aspartate oxidase (EC 1.4.3.16). Genes: nadB (EAL2_c00230, W8TGS5)
  L-aspartate + O2 = iminosuccinate + H2O2 [RHEA:25876]

Sub-pathway: nicotinate D-ribonucleotide from nicotinate
Step 1 of 1: nicotinate phosphoribosyltransferase (EC 6.3.4.21). Genes: pncB1 (EAL2_c02000, W8TCJ7), pncB2 (EAL2_c10580, W8U604)
  5-phospho-alpha-D-ribose 1-diphosphate + nicotinate + ATP + H2O = nicotinate beta-D-ribonucleotide + ADP + phosphate + diphosphate [RHEA:36163]

Sub-pathway: quinolinate from iminoaspartate
Step 1 of 1: quinolinate synthase (EC 2.5.1.72). Genes: nadA (EAL2_808p04050, W8T866)
  iminosuccinate + dihydroxyacetone phosphate = quinolinate + phosphate + 2 H2O + H(+) [RHEA:25888]

Sub-pathway: nicotinate D-ribonucleotide from quinolinate
Step 1 of 1: nicotinate-nucleotide diphosphorylase (carboxylating) (EC 2.4.2.19). Genes: nadC (EAL2_c00240, W8TC52)
  nicotinate beta-D-ribonucleotide + CO2 + diphosphate = quinolinate + 5-phospho-alpha-D-ribose 1-diphosphate + 2 H(+) [RHEA:12733]

Sub-pathway: deamido-NAD(+) from nicotinate D-ribonucleotide
Step 1 of 1: nicotinate-nucleotide adenylyltransferase (EC 2.7.7.18). Genes: nadD (EAL2_c11660, W8TJR4)
  nicotinate beta-D-ribonucleotide + ATP + H(+) = deamido-NAD(+) + diphosphate [RHEA:22860]

Sub-pathway: NAD(+) from deamido-NAD(+) (ammonia route)
Step 1 of 1: NAD(+) synthase (EC 6.3.1.5). Genes: nadE (EAL2_c09580, W8TJ80)
  deamido-NAD(+) + NH4(+) + ATP = AMP + diphosphate + NAD(+) + H(+) [RHEA:21188]

Not placed at a step:
Other members. Genes: nadA (EAL2_c00220, W8U301)
